Organism: Metamycoplasma canadense. Proteins placed by automatic annotation (unreviewed entries).

Sub-pathway: D-glyceraldehyde 3-phosphate and acetaldehyde from 2-deoxy-alpha-D-ribose 1-phosphate
Step 2 of 2: deoxyribose-phosphate aldolase (EC 4.1.2.4). Genes: deoC (MCAN360_0057, A0A077L6A7)
  2-deoxy-D-ribose 5-phosphate = D-glyceraldehyde 3-phosphate + acetaldehyde [RHEA:12821]

Pathway: 2-deoxy-D-ribose 1-phosphate degradation (carbohydrate degradation) in Metamycoplasma canadense.
